Organism: Polynucleobacter asymbioticus QLW-P1DMWA-1, genome GCF_000016345.1 (Betaproteobacteria); 2 of 3 orthologous groups of one pathway present.

- LipA, Lipoate synthase (COG0320; EC 2.8.1.8): PNUC_RS10160 (WP_011903796.1, 336 aa)
  [[Fe-S] cluster scaffold protein carrying a second [4Fe-4S](2+) cluster] + N(6)-octanoyl-L-lysyl-[protein] + 2 oxidized [2Fe-2S]-[ferredoxin] + 2 S-adenosyl-L-methionine + 4 H(+) = [[Fe-S] cluster scaffold protein] + N(6)-[(R)-dihydrolipoyl]-L-lysyl-[protein] + 4 Fe(3+) + 2 hydrogen sulfide + 2 5'-deoxyadenosine + 2 L-methionine + 2 reduced [2Fe-2S]-[ferredoxin]
- LipB, Lipoate-protein ligase B (COG0321; EC 2.3.1.181): PNUC_RS10165 (WP_011903797.1, 214 aa)
  octanoyl-[ACP] + L-lysyl-[protein] = N(6)-octanoyl-L-lysyl-[protein] + holo-[ACP] + H(+)
Not found in this genome: LplA (COG0095)

Pathway or system: Lipoate biosynthesis.
